Organism: Colletotrichum tofieldiae. Proteins placed by automatic annotation (unreviewed entries).

Member: glutamate synthase (NADH) (EC 1.4.1.14). Genes: CT0861_07169 (A0A166R492)
  2 L-glutamate + NAD(+) = L-glutamine + 2-oxoglutarate + NADH + H(+) [RHEA:13753]

Pathway: nitrogen metabolism (energy metabolism) in Colletotrichum tofieldiae.
